Pathway: Nucleotide excision repair - Streptomyces bingchenggensis
KEGG pathway sbh03420
Organism: Streptomyces bingchenggensis (Prokaryotes > Bacteria > Actinomycetota > Streptomyces)
Derived from the reference map by orthology, which does not show that the pathway is active here.
Class: Genetic Information Processing > Replication and repair

Nucleotide excision repair (NER) is a mechanism to recognize and repair bulky DNA damage caused by compounds, environmental carcinogens, and exposure to UV-light. In humans hereditary defects in the NER pathway are linked to at least three diseases: xeroderma pigmentosum (XP), Cockayne syndrome (CS), and trichothiodystrophy (TTD). The repair of damaged DNA involves at least 30 polypeptides within two different sub-pathways of NER known as transcription-coupled repair (TCR-NER) and global genome repair (GGR-NER). TCR refers to the expedited repair of lesions located in the actively transcribed strand of genes by RNA polymerase II (RNAP II). In GGR-NER the first step of damage recognition involves XPC-hHR23B complex together with XPE complex (in prokaryotes, uvrAB complex). The following steps of GGR-NER and TCR-NER are similar.

## Genes
  ligA (SBI_03577): NAD-dependent DNA ligase LigA [K01972; EC 6.5.1.2]
  SBI_04038: putative ATP-dependent DNA helicase [K03657; EC 5.6.2.4]
  SBI_04046: ATP-dependent DNA helicase [K03657; EC 5.6.2.4]
  SBI_04314: transcription-repair coupling factor [K03723; EC 5.6.2.4]
  SBI_04771: ATP-dependent DNA helicase II [K03657; EC 5.6.2.4]
  SBI_04926: putative ATP-dependent DNA helicase [K10843; EC 5.6.2.4]
  SBI_07981: DNA polymerase I [K02335; EC 2.7.7.7]
  SBI_08014: excinuclease ABC subunit B [K03702]
  uvrA (SBI_08021): excinuclease ABC subunit A [K03701]
  uvrC (SBI_08024): excinuclease ABC subunit C [K03703]
  uvrA (SBI_09773): excinuclease ABC subunit A [K03701]

## Related pathways
  RNA polymerase
